# Cell cycle organisation > mitosis and meiosis > sister chromatid separation > cohesin regulator complex > component SCC3

Organism: Actinidia chinensis
Source: MapMan bin assignment (PLAZA 5.0)

Genes assigned to this bin (2):
- Actinidia24288
- Actinidia00705

Identifier: 13.3.4.1.5
Parent bin: Cell cycle organisation > mitosis and meiosis > sister chromatid separation > cohesin regulator complex
